A KEGG organism pathway
Organism: Sphingobium cloacae (Prokaryotes > Bacteria > Alphaproteobacteria > Sphingobium)
The steps and any description are KEGG's general ones. This genome's genes are matched to them by orthology.
Only part of this genome's gene assignments is listed here.

## Reactions
  D-Glucose 1-phosphate => UDP-glucose. UTP + D-Glucose 1-phosphate <=> Diphosphate + UDP-glucose (R00289, EC 2.7.7.9). Catalysed by UTP--glucose-1-phosphate uridylyltransferase: SCLO_1021220.
  UDP-glucose => Amylose. UDP-glucose + Amylose <=> UDP + Amylose (R00292, EC 2.4.1.11). Catalysed by glycogen synthase: SCLO_1016980.
  D-Glucose 1-phosphate <=> D-Glucose 6-phosphate (R08639, EC 5.4.2.2). Catalysed by phosphoglucomutase: SCLO_1002370.
  D-Glucose 1-phosphate => CDP-glucose. CTP + D-Glucose 1-phosphate <=> Diphosphate + CDP-glucose (R00956, EC 2.7.7.33). Catalysed by glucose-1-phosphate cytidylyltransferase: SCLO_1019280.
  D-Glucose => D-Glucose 6-phosphate. ATP + D-Glucose <=> ADP + D-Glucose 6-phosphate (R00299, EC 2.7.1.2). Catalysed by glucokinase: SCLO_1012800.
  D-Glucose 6-phosphate <=> D-Fructose 6-phosphate (R00771, EC 5.3.1.9). Catalysed by glucose-6-phosphate isomerase: SCLO_1009240; transaldolase / glucose-6-phosphate isomerase: SCLO_2002830.
  UDP-glucose + D-Glucose 6-phosphate => alpha,alpha'-Trehalose 6-phosphate. UDP-glucose + alpha-D-Glucose 6-phosphate <=> UDP + alpha,alpha'-Trehalose 6-phosphate (R02737, EC 2.4.1.15). Catalysed by trehalose 6-phosphate synthase: SCLO_1008060.
  alpha,alpha'-Trehalose 6-phosphate => alpha,alpha-Trehalose. alpha,alpha'-Trehalose 6-phosphate + H2O <=> alpha,alpha-Trehalose + Orthophosphate (R02778, EC 3.1.3.12). Catalysed by trehalose 6-phosphate phosphatase: SCLO_1008040.
  Cellobiose => D-Glucose. Cellobiose + H2O <=> 2 D-Glucose (R00306, EC 3.2.1.21). Catalysed by beta-glucosidase: SCLO_1032770.
  Cellodextrin => Cellobiose + D-Glucose. Cellodextrin + (n-2) H2O <=> (n-2) D-Glucose + Cellobiose (R02887, EC 3.2.1.21). Catalysed by beta-glucosidase: SCLO_1032770.
  beta-D-Glucoside => D-Glucose. beta-D-Glucoside + H2O <=> D-Glucose + ROH (R03527, EC 3.2.1.21). Catalysed by beta-glucosidase: SCLO_1032770.

Name of this pathway: Starch and sucrose metabolism - Sphingobium cloacae
KEGG pathway sclo00500
Class: Metabolism > Carbohydrate metabolism
